Organism: Homo sapiens
Evidence: text mining, prediction, high-throughput screens or automatic expansion of pathway diagrams; not curated as such by hand

Text-mined or predicted regulation:
- Transcription factors without a cited paper, each regulates transcription of [this gene product]: CTCF, EGR1, FOXA1, SOX2, TFAP2C [PAZAR, DoRothEA confidence D]

Target: ANKRD62
Identifier: A6NC57
Protein name: Ankyrin repeat domain-containing protein 62